Protein homeostasis > ubiquitin-proteasome system > 26S proteasome > 19S regulatory particle > ATPase components > regulatory component RPT6
Calamus simplicifolius, MapMan bin assignment (PLAZA 5.0)

Identifier: 19.2.5.2.1.6
Parent bin: Protein homeostasis > ubiquitin-proteasome system > 26S proteasome > 19S regulatory particle > ATPase components

Genes assigned to this bin (2):
- CALSI_Maker00036735
- CALSI_Maker00021206
